Organism: Saccharum spontaneum
Source: MapMan bin assignment (PLAZA 5.0)

Genes assigned to this bin (35):
Sspon.02G0000090-1A Sspon.02G0000090-2B Sspon.02G0012900-1A Sspon.02G0012900-2B Sspon.03G0026390-1B Sspon.03G0026390-2C Sspon.03G0037660-1B Sspon.03G0037660-2C Sspon.03G0037660-3D Sspon.04G0000370-1A Sspon.04G0000370-2B Sspon.04G0014220-1A Sspon.04G0014220-2B Sspon.04G0014220-3C Sspon.04G0014220-4D Sspon.04G0021780-1B Sspon.05G0004350-1A Sspon.05G0004350-3D Sspon.06G0000180-1A Sspon.06G0000180-1P Sspon.06G0013750-1A Sspon.06G0013750-2B Sspon.06G0013750-3C Sspon.06G0013750-4D Sspon.06G0021100-1B
Sspon.06G0021100-2D Sspon.08G0008910-1A Sspon.08G0008910-2B Sspon.08G0008910-3C Sspon.08G0008910-4D Sspon.08G0016000-1A Sspon.08G0016000-2B Sspon.08G0016000-3D Sspon.08G0026130-1C Sspon.08G0026130-2D

MapMan bin: RNA biosynthesis > transcriptional regulation > AHL transcription factor superfamily > clade-A transcription factor (AHL)
Identifier: 15.5.8.1
Parent bin: RNA biosynthesis > transcriptional regulation > AHL transcription factor superfamily
